A KEGG organism pathway
Organism: Planktothrix agardhii (Prokaryotes > Bacteria > Cyanobacteriota > Planktothrix)
Projected from a reference pathway through KEGG orthologs, so not all of it need apply to this organism.

Reaction sequence 1:
Step 1: Oxaloacetate + Acetyl-CoA <=> Citrate. Citrate + CoA <=> Acetyl-CoA + H2O + Oxaloacetate (R00351, EC 2.3.3.1, 2.3.3.5). Catalysed by citrate synthase: gltA (NIES204_03590).
Step 2: Citrate <=> Isocitrate. Citrate <=> cis-Aconitate + H2O (R01325, EC 4.2.1.3). Catalysed by aconitate hydratase 2 / 2-methylisocitrate dehydratase: acnB (NIES204_12930). Then: Isocitrate <=> cis-Aconitate + H2O (R01900, EC 4.2.1.3). Catalysed by aconitate hydratase 2 / 2-methylisocitrate dehydratase: acnB. Alternatively: Citrate <=> Isocitrate (R01324, EC 4.2.1.3). Catalysed by aconitate hydratase 2 / 2-methylisocitrate dehydratase: acnB.
Step 3: Isocitrate => 2-Oxoglutarate. Isocitrate + NADP+ <=> Oxalosuccinate + NADPH + H+ (R01899, EC 1.1.1.42). Catalysed by isocitrate dehydrogenase: icd (NIES204_13050). Then: Oxalosuccinate <=> 2-Oxoglutarate + CO2 (R00268, EC 1.1.1.42). Catalysed by isocitrate dehydrogenase: icd. Alternatively: Isocitrate + NADP+ <=> 2-Oxoglutarate + CO2 + NADPH + H+ (R00267, EC 1.1.1.42). Catalysed by isocitrate dehydrogenase: icd.

Reaction sequence 2:
Step 1: Pyruvate + Thiamin diphosphate => 2-(alpha-Hydroxyethyl)thiamine diphosphate. Pyruvate + Thiamin diphosphate <=> 2-(alpha-Hydroxyethyl)thiamine diphosphate + CO2 (R00014, EC 1.2.4.1). Catalysed by pyruvate dehydrogenase E1 component subunit alpha: NIES204_31380; pyruvate dehydrogenase E1 component subunit beta: pdhB (NIES204_22400).
Step 2: 2-(alpha-Hydroxyethyl)thiamine diphosphate + Enzyme N6-(lipoyl)lysine <=> [Dihydrolipoyllysine-residue acetyltransferase] S-acetyldihydrolipoyllysine + Thiamin diphosphate (R03270, EC 1.2.4.1). Catalysed by pyruvate dehydrogenase E1 component subunit alpha: NIES204_31380; pyruvate dehydrogenase E1 component subunit beta: pdhB.
Step 3: [Dihydrolipoyllysine-residue acetyltransferase] S-acetyldihydrolipoyllysine <=> Acetyl-CoA + Enzyme N6-(dihydrolipoyl)lysine. Acetyl-CoA + Enzyme N6-(dihydrolipoyl)lysine <=> CoA + [Dihydrolipoyllysine-residue acetyltransferase] S-acetyldihydrolipoyllysine (R02569, EC 2.3.1.12). Catalysed by pyruvate dehydrogenase E2 component (dihydrolipoyllysine-residue acetyltransferase): NIES204_05520.
- Alternative to steps 1-3: Pyruvate => Acetyl-CoA. Pyruvate + CoA + NAD+ <=> Acetyl-CoA + CO2 + NADH + H+ (R00209, EC 1.2.1.104). Catalysed by pyruvate dehydrogenase E1 component subunit alpha: NIES204_31380; pyruvate dehydrogenase E1 component subunit beta: pdhB; dihydrolipoyl dehydrogenase: lpdA (NIES204_40740); pyruvate dehydrogenase E2 component (dihydrolipoyllysine-residue acetyltransferase): NIES204_05520. Alternatively: 2 Reduced ferredoxin + Acetyl-CoA + CO2 + 2 H+ <=> 2 Oxidized ferredoxin + Pyruvate + CoA (R01196, EC 1.2.7.1). Catalysed by pyruvate-ferredoxin/flavodoxin oxidoreductase: nifJ (NIES204_36810). Alternatively: Pyruvate + CoA + Oxidized flavodoxin <=> Acetyl-CoA + CO2 + Reduced flavodoxin (R10866, EC 1.2.8.1). Catalysed by pyruvate-ferredoxin/flavodoxin oxidoreductase: nifJ.
Step 4: Enzyme N6-(dihydrolipoyl)lysine <=> Enzyme N6-(lipoyl)lysine. Enzyme N6-(dihydrolipoyl)lysine + NAD+ <=> Enzyme N6-(lipoyl)lysine + NADH + H+ (R07618, EC 1.8.1.4). Catalysed by dihydrolipoyl dehydrogenase: lpdA.

Reaction sequence 3 (genes listed for only part of it):
Step 1: Acetyl-CoA + Oxaloacetate <=> Citrate. Reaction R00351 (gltA), as in step 1 of reaction sequence 1.
Step 2: Citrate <=> Isocitrate. Reaction R01325 (acnB), as in step 2 of reaction sequence 1. Then: Reaction R01900 (acnB), as in step 2 of reaction sequence 1. Alternatively: Reaction R01324 (acnB), as in step 2 of reaction sequence 1.
Step 3: Isocitrate => 2-Oxoglutarate. Reaction R01899 (icd), as in step 3 of reaction sequence 1. Then: Reaction R00268 (icd), as in step 3 of reaction sequence 1. Alternatively: Reaction R00267 (icd), as in step 3 of reaction sequence 1.
Step 4: 2-Oxoglutarate + Enzyme N6-(lipoyl)lysine => [Dihydrolipoyllysine-residue succinyltransferase] S-succinyldihydrolipoyllysine. Reaction R00621 then R03316 or R01700. No gene is listed for this step.
Step 5: [Dihydrolipoyllysine-residue succinyltransferase] S-succinyldihydrolipoyllysine <=> Succinyl-CoA + Enzyme N6-(dihydrolipoyl)lysine. Reaction R02570. No gene is listed for this step.
Step 6: Enzyme N6-(dihydrolipoyl)lysine <=> Enzyme N6-(lipoyl)lysine. Reaction R07618 (lpdA), as in step 4 of reaction sequence 2.
Step 7: Succinyl-CoA <=> Succinate. ATP + Succinate + CoA <=> ADP + Orthophosphate + Succinyl-CoA (R00405, EC 6.2.1.5). Catalysed by succinyl-CoA synthetase alpha subunit: sucD (NIES204_31560); succinyl-CoA synthetase beta subunit: sucC (NIES204_31570).
Step 8: Succinate <=> Fumarate. Quinone + Succinate <=> Hydroquinone + Fumarate (R02164, EC 1.3.5.1). Catalysed by succinate dehydrogenase flavoprotein subunit: NIES204_06780; succinate dehydrogenase iron-sulfur subunit: NIES204_10430; succinate dehydrogenase cytochrome b subunit: NIES204_06120.
Step 9: Fumarate <=> (S)-Malate. (S)-Malate <=> Fumarate + H2O (R01082, EC 4.2.1.2). Catalysed by fumarate hydratase, class II: fumC (NIES204_08680).
Step 10: (S)-Malate <=> Oxaloacetate. (S)-Malate + NAD+ <=> Oxaloacetate + NADH + H+ (R00342, EC 1.1.1.37). Catalysed by malate dehydrogenase: NIES204_12790.

Compounds on the reference map, across all species:
Pyruvate; Acetyl-CoA; 2-Oxoglutarate; Oxaloacetate; Succinate; Thiamin diphosphate; Phosphoenolpyruvate; Succinyl-CoA; Fumarate; (S)-Malate; Citrate; Isocitrate; cis-Aconitate; 2-(alpha-Hydroxyethyl)thiamine diphosphate; Oxalosuccinate; 3-Carboxy-1-hydroxypropyl-ThPP; Enzyme N6-(lipoyl)lysine; Enzyme N6-(dihydrolipoyl)lysine; [Dihydrolipoyllysine-residue succinyltransferase] S-succinyldihydrolipoyllysine; [Dihydrolipoyllysine-residue acetyltransferase] S-acetyldihydrolipoyllysine

The pathway described above: Citrate cycle (TCA cycle) - Planktothrix agardhii
KEGG pathway pagh00020
Class: Metabolism > Carbohydrate metabolism

The citrate cycle (TCA cycle, Krebs cycle) is an important aerobic pathway for the final steps of the oxidation of carbohydrates and fatty acids. The cycle starts with acetyl-CoA, the activated form of acetate, derived from glycolysis and pyruvate oxidation for carbohydrates and from beta oxidation of fatty acids. The two-carbon acetyl group in acetyl-CoA is transferred to the four-carbon compound of oxaloacetate to form the six-carbon compound of citrate. In a series of reactions two carbons in citrate are oxidized to CO2 and the reaction pathway supplies NADH for use in the oxidative phosphorylation and other metabolic processes. The pathway also supplies important precursor metabolites including 2-oxoglutarate. At the end of the cycle the remaining four-carbon part is transformed back to oxaloacetate. According to the genome sequence data, many organisms seem to lack genes for the full cycle, but contain genes for specific segments.

Modules complete in this genome:
- Citrate cycle, first carbon oxidation, oxaloacetate => 2-oxoglutarate (M00010)
- Pyruvate oxidation, pyruvate => acetyl-CoA (M00307)

Related pathways:
- Glycolysis / Gluconeogenesis; Ascorbate and aldarate metabolism; Fatty acid biosynthesis; Fatty acid degradation; Oxidative phosphorylation; Arginine biosynthesis; Alanine, aspartate and glutamate metabolism; Valine, leucine and isoleucine degradation; Tyrosine metabolism; D-Amino acid metabolism; Glyoxylate and dicarboxylate metabolism
